Pathway: O-Antigen nucleotide sugar biosynthesis - Thermococcus gammatolerans
KEGG pathway tga00541
Organism: Thermococcus gammatolerans (Prokaryotes > Archaea > Methanobacteriota > Thermococcus)
Genes are placed on KEGG's reference pathway by orthology. The organism may not use every step.
Class: Metabolism > Glycan biosynthesis and metabolism

Reactions
* UDP-glucose => UDP-glucuronate. UDP-glucose + H2O + 2 NAD+ <=> UDP-glucuronate + 2 NADH + 2 H+ (R00286, EC 1.1.1.22). Catalysed by UDPglucose 6-dehydrogenase: algD (TGAM_2146).
* D-Glucose 1-phosphate => dTDP-glucose. dTTP + D-Glucose 1-phosphate <=> Diphosphate + dTDP-glucose (R02328, EC 2.7.7.24). Catalysed by glucose-1-phosphate thymidylyltransferase: TGAM_0017; UDP-N-acetylglucosamine diphosphorylase / glucose-1-phosphate thymidylyltransferase / UDP-N-acetylgalactosamine diphosphorylase / glucosamine-1-phosphate N-acetyltransferase / galactosamine-1-phosphate N-acetyltransferase: TGAM_0642.
* UDP-2-acetamido-3-amino-2,3-dideoxy-alpha-D-glucuronate => UDP-2,3-diacetamido-2,3-dideoxy-alpha-D-glucuronate. Acetyl-CoA + UDP-2-acetamido-3-amino-2,3-dideoxy-alpha-D-glucuronate <=> CoA + UDP-2,3-diacetamido-2,3-dideoxy-alpha-D-glucuronate (R10100, EC 2.3.1.201). Catalysed by UDP-2-acetamido-3-amino-2,3-dideoxy-glucuronate N-acetyltransferase: TGAM_2149.
* D-Mannose 1-phosphate <=> GDP-mannose. GTP + D-Mannose 1-phosphate <=> Diphosphate + GDP-mannose (R00885, EC 2.7.7.13). Catalysed by mannose-1-phosphate guanylyltransferase: TGAM_1107; mannose-1-phosphate guanylyltransferase / mannose-6-phosphate isomerase: manA (TGAM_0815).
* D-Glucose 1-phosphate <=> UDP-glucose. UTP + D-Glucose 1-phosphate <=> Diphosphate + UDP-glucose (R00289, EC 2.7.7.9). Catalysed by UTP--glucose-1-phosphate uridylyltransferase: galU (TGAM_2147).
* N-Acetyl-alpha-D-glucosamine 1-phosphate => UDP-N-acetyl-alpha-D-glucosamine. UTP + N-Acetyl-alpha-D-glucosamine 1-phosphate <=> Diphosphate + UDP-N-acetyl-alpha-D-glucosamine (R00416, EC 2.7.7.23). Catalysed by UDP-N-acetylglucosamine diphosphorylase / glucose-1-phosphate thymidylyltransferase / UDP-N-acetylgalactosamine diphosphorylase / glucosamine-1-phosphate N-acetyltransferase / galactosamine-1-phosphate N-acetyltransferase: TGAM_0642.
